UMP biosynthesis via de novo pathway in Bifiguratus adelaidae

Class: Pyrimidine metabolism. Proteins placed by automatic annotation (unreviewed entries).

Sub-pathway: (S)-dihydroorotate from bicarbonate
Step 2 of 3: aspartate carbamoyltransferase (EC 2.1.3.2); carbamoyl-phosphate synthase (glutamine-hydrolyzing) (EC 6.3.5.5); carbamoyl-phosphate synthase (ammonia) (EC 6.3.4.16); glutaminase (EC 3.5.1.2). Genes: BZG36_04140 (A0A261XW27)
  carbamoyl phosphate + L-aspartate = N-carbamoyl-L-aspartate + phosphate + H(+) [RHEA:20013]
  hydrogencarbonate + L-glutamine + 2 ATP + H2O = carbamoyl phosphate + L-glutamate + 2 ADP + phosphate + 2 H(+) [RHEA:18633]
  hydrogencarbonate + NH4(+) + 2 ATP = carbamoyl phosphate + 2 ADP + phosphate + 2 H(+) [RHEA:18029]
  L-glutamine + H2O = L-glutamate + NH4(+) [RHEA:15889]

Sub-pathway: orotate from (S)-dihydroorotate (quinone route)
Step 1 of 1: dihydroorotate dehydrogenase (quinone) (EC 1.3.5.2). Genes: BZG36_04541 (A0A261XV41)
  (S)-dihydroorotate + a quinone = orotate + a quinol [RHEA:30187]

Not placed at a step:
Other members. Genes: BZG36_01193 (A0A261Y5M0)
